Betaine biosynthesis via choline pathway in Salinimonas iocasae

Class: Amine and polyamine biosynthesis. Proteins placed by automatic annotation (unreviewed entries).

Sub-pathway: betaine aldehyde from choline (cytochrome c reductase route)
Step 1 of 1: choline dehydrogenase (EC 1.1.99.1). Genes: betA (FBQ74_10545, A0A5B7YDU4)
  choline + A = betaine aldehyde + AH2 [RHEA:17433]
